Organism: Caproiciproducens galactitolivorans. Proteins placed by automatic annotation (unreviewed entries).

Sub-pathway: iminoaspartate from L-aspartate (oxidase route)
Step 1 of 1: L-aspartate oxidase (EC 1.4.3.16). Genes: nadB (CAGA_02770, A0A4Z0YD99)
  L-aspartate + O2 = iminosuccinate + H2O2 [RHEA:25876]

Sub-pathway: nicotinate D-ribonucleotide from nicotinate
Step 1 of 1: nicotinate phosphoribosyltransferase (EC 6.3.4.21). Genes: pncB2 (CAGA_08780, A0A4Z0YIS4)
  5-phospho-alpha-D-ribose 1-diphosphate + nicotinate + ATP + H2O = nicotinate beta-D-ribonucleotide + ADP + phosphate + diphosphate [RHEA:36163]

Sub-pathway: quinolinate from iminoaspartate
Step 1 of 1: quinolinate synthase (EC 2.5.1.72). Genes: nadA (CAGA_02760, A0A4Z0Y4R7)
  iminosuccinate + dihydroxyacetone phosphate = quinolinate + phosphate + 2 H2O + H(+) [RHEA:25888]

Sub-pathway: nicotinate D-ribonucleotide from quinolinate
Step 1 of 1: nicotinate-nucleotide diphosphorylase (carboxylating) (EC 2.4.2.19). Genes: nadC (CAGA_02780, A0A4Z0Y1R5)
  nicotinate beta-D-ribonucleotide + CO2 + diphosphate = quinolinate + 5-phospho-alpha-D-ribose 1-diphosphate + 2 H(+) [RHEA:12733]

Sub-pathway: deamido-NAD(+) from nicotinate D-ribonucleotide
Step 1 of 1: nicotinate-nucleotide adenylyltransferase (EC 2.7.7.18). Genes: nadD (CAGA_04230, A0A4Z0YGY9)
  nicotinate beta-D-ribonucleotide + ATP + H(+) = deamido-NAD(+) + diphosphate [RHEA:22860]

Sub-pathway: NAD(+) from deamido-NAD(+) (L-Gln route)
Step 1 of 1: NAD(+) synthase (glutamine-hydrolyzing) (EC 6.3.5.1). Genes: nadE (CAGA_15760, A0A4Z0XXW3)
  deamido-NAD(+) + L-glutamine + ATP + H2O = L-glutamate + AMP + diphosphate + NAD(+) + H(+) [RHEA:24384]

Pathway: NAD(+) biosynthesis (cofactor biosynthesis) in Caproiciproducens galactitolivorans.
